Nitrogen metabolism in Lachnellula cervina

Class: Energy metabolism. Proteins placed by automatic annotation (unreviewed entries).

Member: glutamate synthase (NADH) (EC 1.4.1.14). Genes: glt1 (LCER1_G002716, A0A7D8YRP9)
  2 L-glutamate + NAD(+) = L-glutamine + 2-oxoglutarate + NADH + H(+) [RHEA:13753]
